Protein biosynthesis > organelle machinery > plastidial ribosome > small ribosomal subunit proteome > component psRPS21 or mtRPS21
Secale cereale, MapMan bin assignment (PLAZA 5.0)

Identifier: 17.7.2.2.21
Parent bin: Protein biosynthesis > organelle machinery > plastidial ribosome > small ribosomal subunit proteome

Genes assigned to this bin (2):
- GWHGASIY031660
- GWHGASIY039497
